L-tyrosine biosynthesis II

Organism: Theobroma cacao
Source: CocoaCyc enzyme list, placed on PMN pathways by enzyme name (computationally predicted pathway/genome database)

Reaction steps:
1. chorismate => prephenate (EC 5.4.99.5; CHORISMATEMUT-RXN)
   enzyme: chorismate mutase, encoded by Thecc.09G016100, Thecc.02G337100, Thecc.04G089100
2. prephenate + L-glutamate <=> L-arogenate + 2-oxoglutarate (EC 2.6.1.79; PREPHENATE-TRANSAMINE-RXN)
   no enzyme is linked to this step in the database
3. L-arogenate + NADP+ => L-tyrosine + CO2 + NADPH (EC 1.3.1.78; RXN-5682)
   enzyme: arogenate dehydrogenase, encoded by Thecc.06G032000, Thecc.09G136200, Thecc.09G230500, Thecc.09G135900

Genes (7): Thecc.09G016100, Thecc.02G337100, Thecc.04G089100, Thecc.06G032000, Thecc.09G136200, Thecc.09G230500, Thecc.09G135900

Identifier: PWY-3461
Synonyms: pretyrosine pathway
Pathway class: L-tyrosine Biosynthesis
Part of: superpathway of L-phenylalanine and L-tyrosine biosynthesis
Linked pathways: chorismate -> chorismate biosynthesis I
Evidence in the reference record: computational

Summary (from the reference record of this pathway):
The three aromatic amino acids, tryptophan, tyrosine, and phenylalanine, derived from the common precursor chorismate, are not only constituents of proteins but also precursors of many secondary metabolites found in plants. There are two possible routes to synthesize tyrosine from the intermediate prephenate: via arogenate by the activity of prephenate aminotransferase or via p-hydroxyphenylpyruvate by the activity of prephenate dehydrogenase. The p-hydroxyphenylpyruvate route has been confirmed in many microorganisms including E.coli and yeast. However, compiling evidence suggests that many plants employ the arogenate route. The alternative p-hydroxyphenylpyruvate route cannot be completely ruled out for plants based on the facts: 1) early studies detected prephenate dehydrogenase activity in mung bean shoots[PMID 4379953], 2) the Arabidopsis arogenate dehydrogenase TyrAAT2 presents a weak prephenate dehydrogenase activity[PMID 12354106], even though the high Km for prephenate and low specific activity of prephenate dehydrogenase reaction indicates the reaction is unlikely physiologically significant. The two alternative routes have been reported co-exist in many other microorganisms. Arogenate is the branch-point and the immediate precursor for the synthesis of both tyrosine and phenylalanine. Arogenate dehydrogenase is the key enzyme channeling arogenate towards tyrosine synthesis. Its activity is strongly feedback inhibited by tyrosine. The Arabidopsis arogenate dehydrogenase is strictly NADP-dependent, whereas the maize enzyme is strictly NAD-dependent[PMID 12354106].
